L-arginine biosynthesis in Sediminivirga luteola

Class: Amino-acid biosynthesis. Proteins placed by automatic annotation (unreviewed entries).

Sub-pathway: N(2)-acetyl-L-ornithine from L-glutamate
Step 1 of 4: amino-acid N-acetyltransferase (EC 2.3.1.1); glutamate N-acetyltransferase (EC 2.3.1.35). Genes: argJ (GCM10011333_29940, A0A8J2U0P3)
  L-glutamate + acetyl-CoA = N-acetyl-L-glutamate + CoA + H(+) [RHEA:24292]
  N(2)-acetyl-L-ornithine + L-glutamate = N-acetyl-L-glutamate + L-ornithine [RHEA:15349]
Step 2 of 4: acetylglutamate kinase (EC 2.7.2.8). Genes: argB (GCM10011333_29950, A0A8J2U0M2)
  N-acetyl-L-glutamate + ATP = N-acetyl-L-glutamyl 5-phosphate + ADP [RHEA:14629]
Step 4 of 4: acetylornithine transaminase (EC 2.6.1.11). Genes: argD (GCM10011333_29960, A0A8J2XLU1)
  N(2)-acetyl-L-ornithine + 2-oxoglutarate = N-acetyl-L-glutamate 5-semialdehyde + L-glutamate [RHEA:18049]

Sub-pathway: carbamoyl phosphate from bicarbonate
Step 1 of 1: carbamoyl-phosphate synthase (glutamine-hydrolyzing) (EC 6.3.5.5). Genes: carA (GCM10011333_21070, A0A8J2TYT8)
  hydrogencarbonate + L-glutamine + 2 ATP + H2O = carbamoyl phosphate + L-glutamate + 2 ADP + phosphate + 2 H(+) [RHEA:18633]
  L-glutamine + H2O = L-glutamate + NH4(+) [RHEA:15889]
Step 1 of 1: carbamoyl-phosphate synthase (glutamine-hydrolyzing) (EC 6.3.5.5); carbamoyl-phosphate synthase (ammonia) (EC 6.3.4.16). Genes: carB (GCM10011333_21080, A0A8J2TYW9)
  hydrogencarbonate + L-glutamine + 2 ATP + H2O = carbamoyl phosphate + L-glutamate + 2 ADP + phosphate + 2 H(+) [RHEA:18633]
  hydrogencarbonate + NH4(+) + 2 ATP = carbamoyl phosphate + 2 ADP + phosphate + 2 H(+) [RHEA:18029]

Sub-pathway: L-arginine from L-ornithine and carbamoyl phosphate
Step 2 of 3: argininosuccinate synthase (EC 6.3.4.5). Genes: argG (GCM10011333_29990, A0A8J2XLR1)
  L-citrulline + L-aspartate + ATP = 2-(N(omega)-L-arginino)succinate + AMP + diphosphate + H(+) [RHEA:10932]
Step 3 of 3: argininosuccinate lyase (EC 4.3.2.1). Genes: argH (GCM10011333_30000, A0A8J2XMB1)
  2-(N(omega)-L-arginino)succinate = fumarate + L-arginine [RHEA:24020]

Not placed at a step:
Other members. Genes: argR (GCM10011333_29980, A0A8J2XLR4)
